Naphthalene degradation - Clostridium saccharobutylicum
KEGG pathway csb00626
Organism: Clostridium saccharobutylicum (Prokaryotes > Bacteria > Clostridia > Clostridium)
Projected from a reference pathway through KEGG orthologs, so not all of it need apply to this organism.
Class: Metabolism > Xenobiotics biodegradation and metabolism

Reactions
- 1-Hydroxymethylnaphthalene => 1-Naphthaldehyde. 1-Hydroxymethylnaphthalene + NAD+ <=> 1-Naphthaldehyde + NADH + H+ (R06917, EC 1.1.1.1). Catalysed by S-(hydroxymethyl)glutathione dehydrogenase / alcohol dehydrogenase: adhB (CLSA_c28950); acetaldehyde dehydrogenase / alcohol dehydrogenase: adhE (CLSA_c03350).
- (2-Naphthyl)methanol => 2-Naphthaldehyde. (2-Naphthyl)methanol + NAD+ <=> 2-Naphthaldehyde + NADH + H+ (R06927, EC 1.1.1.1). Catalysed by S-(hydroxymethyl)glutathione dehydrogenase / alcohol dehydrogenase: adhB; acetaldehyde dehydrogenase / alcohol dehydrogenase: adhE.
